Target: A6K2I0
Organism: Rattus norvegicus (translated from human by orthology)
Identifier: A6K2I0

Regulation collected from pathway and interaction resources:
1. A0A0G2JSI8 regulates transcription of A6K2I0 [HTRIdb; PMID 20610535]
2. Binding partners, no direction known: Clic1 [HPRD, Lit-BM-17; PMID 12681486]; Eno1-ps1 [HINT, Lit-BM-17, SPIKE; PMID 11134351, 23414517, 16713569]; Eno1-ps20 [HINT, Lit-BM-17, SPIKE; PMID 11134351, 23414517, 16713569]; Trappc11 [HINT, Lit-BM-17; PMID 21525244, 35271311]